Non-phosphorylated Entner-Doudoroff pathway in Candidatus Nitrosopelagicus brevis CN25

Genome GCF_000812185.1 (Nitrososphaerota); 2 of 11 orthologous groups present.

- Gdh, Glucose 1-dehydrogenase (COG1063; EC 1.1.1.47): T478_RS04390 (WP_048105479.1, 342 aa)
  (1) D-glucose + NADP(+) = D-glucono-1,5-lactone + NADPH + H(+). (2) D-glucose + NAD(+) = D-glucono-1,5-lactone + NADH + H(+)
- GckA, Glycerate 2-kinase (COG2379; EC 2.7.1.165): T478_RS04480 (WP_048105496.1, 427 aa)
  (R)-glycerate + ATP = (2R)-2-phosphoglycerate + ADP + H(+)
Not found in this genome: Gld (COG2303), Gnl (COG3386), GntK (COG3265), GntF (COG1070), Gad (COG4948), CutA (COG1529), CutB (COG1319), CutC (COG2080), GarK (COG1929)
